Pathway: Ascorbate and aldarate metabolism - Shewanella livingstonensis
KEGG pathway slj00053
Organism: Shewanella livingstonensis (Prokaryotes > Bacteria > other Gammaproteobacteria > Shewanella)
The steps and any description are KEGG's general ones. This genome's genes are matched to them by orthology.
Class: Metabolism > Carbohydrate metabolism

## Reactions
UDP-glucose => UDP-glucuronate. UDP-glucose + H2O + 2 NAD+ <=> UDP-glucuronate + 2 NADH + 2 H+ (R00286, EC 1.1.1.22). Catalysed by UDPglucose 6-dehydrogenase: EGC82_16305.
L-Gulonate <=> L-Gulono-1,4-lactone. L-Gulono-1,4-lactone + H2O <=> L-Gulonate (R02933, EC 3.1.1.17). Catalysed by gluconolactonase: EGC82_11120.
